Bacterial secretion system - Paucilactobacillus nenjiangensis
KEGG pathway lnn03070
Organism: Paucilactobacillus nenjiangensis (Prokaryotes > Bacteria > Bacilli > Paucilactobacillus)
Genes are placed on KEGG's reference pathway by orthology. The organism may not use every step.
Class: Environmental Information Processing > Membrane transport

[Genes]
- secE (F0161_09315): preprotein translocase subunit SecE [K03073]
- secG (F0161_08920): preprotein translocase subunit SecG [K03075]
- secY (F0161_03655): preprotein translocase subunit SecY [K03076]
- yajC (F0161_08230): preprotein translocase subunit YajC [K03210]
- yidC (F0161_05195): membrane protein insertase YidC [K03217]
- yidC (F0161_11060): membrane protein insertase YidC [K03217]
- secA (F0161_09100): preprotein translocase subunit SecA [K03070; EC 7.4.2.8]
- ftsY (F0161_05560): signal recognition particle-docking protein FtsY [K03110]
- F0161_05570: signal recognition particle protein [K03106; EC 3.6.5.4]
